Base excision repair - Pseudooceanicola spongiae
KEGG pathway pshq03410
Organism: Pseudooceanicola spongiae (Prokaryotes > Bacteria > Alphaproteobacteria > Pseudooceanicola)
Genes are placed on KEGG's reference pathway by orthology. The organism may not use every step.
Class: Genetic Information Processing > Replication and repair

Genes:
- nth (F3W81_15970): endonuclease III [K10773; EC 3.2.2.-, 4.2.99.18]
- F3W81_02925: uracil-DNA glycosylase [K03648; EC 3.2.2.27]
- F3W81_13655: A/G-specific adenine glycosylase [K03575; EC 3.2.2.31]
- mutM (F3W81_14365): bifunctional DNA-formamidopyrimidine glycosylase/DNA-(apurinic or apyrimidinic site) lyase [K10563; EC 3.2.2.23, 4.2.99.18]
- F3W81_02640: DNA-3-methyladenine glycosylase 2 family protein [K01247; EC 3.2.2.21]
- tag (F3W81_20150): DNA-3-methyladenine glycosylase I [K01246; EC 3.2.2.20]
- F3W81_03120: DUF4130 domain-containing protein [K21929; EC 3.2.2.27]
- F3W81_20005: uracil-DNA glycosylase [K21929; EC 3.2.2.27]
- xth (F3W81_05540): exodeoxyribonuclease III [K01142; EC 3.1.11.2]
- F3W81_16080: exodeoxyribonuclease III [K01142; EC 3.1.11.2]
- polA (F3W81_13910): DNA polymerase I [K02335; EC 2.7.7.7]
- recJ (F3W81_07810): single-stranded-DNA-specific exonuclease RecJ [K07462; EC 3.1.-.-]
- ligA (F3W81_05175): NAD-dependent DNA ligase LigA [K01972; EC 6.5.1.2]
